A KEGG organism pathway
Organism: Vescimonas coprocola (Prokaryotes > Bacteria > Clostridia > Vescimonas)
Genes are placed on KEGG's reference pathway by orthology. The organism may not use every step.

Interactions and regulation (reference wiring, genes placed by orthology):
- Orthophosphate is linked to MM50RIKEN_16800 [phoR] (relation type not given).
- MM50RIKEN_16800 [phoR] activates phoB by phosphorylation.
- vanS activates vanR by phosphorylation.
- vanR induces expression of vanTG, MM50RIKEN_12050 [vanY], vanG and vanY.

Genes:
- MM50RIKEN_16800: sensor histidine kinase [K07636; EC 2.7.13.3]
- phoB (MM50RIKEN_16810): DNA-binding response regulator [K07658]
- pstS (MM50RIKEN_16860): phosphate ABC transporter substrate-binding protein [K02040]
- MM50RIKEN_17850: hypothetical protein [K04771; EC 3.4.21.107]
- rpoD (MM50RIKEN_08150): RNA polymerase sigma factor RpoD [K02405]
- MM50RIKEN_19380: DNA-binding response regulator [K07667]
- MM50RIKEN_21220: DNA-binding response regulator [K07667]
- dnaA (MM50RIKEN_22100): chromosomal replication initiator protein DnaA [K02313]
- vanS (MM50RIKEN_08130): vancomycin resistance histidine kinase VanS [K18350; EC 2.7.13.3]
- vanR (MM50RIKEN_08140): DNA-binding response regulator [K18349]
- MM50RIKEN_12050: hypothetical protein [K07260; EC 3.4.17.14]
- vanG (MM50RIKEN_08120): D-alanine--D-alanine ligase [K18856; EC 6.3.2.35]
- vanY (MM50RIKEN_08110): D-alanyl-D-alanine carboxypeptidase [K18866; EC 3.4.13.22, 3.4.17.14]
- vanTG (MM50RIKEN_08100): membrane bound serine racemase VanT [K18348; EC 5.1.1.18, 5.1.1.1]
- spo0A (MM50RIKEN_13150): stage 0 sporulation protein A [K07699]
- MM50RIKEN_24310: malate dehydrogenase [K00027; EC 1.1.1.38]
- MM50RIKEN_10480: type II secretion system protein E [K02283; EC 7.4.2.8]
- MM50RIKEN_10460: hypothetical protein [K12511]
- MM50RIKEN_10470: hypothetical protein [K12511]
- MM50RIKEN_09530: glutamine synthetase [K01915; EC 6.3.1.2]
- atoD (MM50RIKEN_22450): acyl CoA:acetate/3-ketoacid CoA transferase subunit alpha [K01034; EC 2.8.3.8, 2.8.3.9]
- MM50RIKEN_12180: acetyl-CoA--acetoacetyl-CoA transferase subunit alpha [K01034; EC 2.8.3.8, 2.8.3.9]
- MM50RIKEN_22460: succinyl-CoA--3-ketoacid-CoA transferase [K01035; EC 2.8.3.8, 2.8.3.9]
- scoB (MM50RIKEN_12170): succinyl-CoA--3-ketoacid-CoA transferase [K01035; EC 2.8.3.8, 2.8.3.9]
- MM50RIKEN_20740: short-chain fatty acids transporter [K02106]
- thl (MM50RIKEN_22850): acetyl-CoA acetyltransferase [K00626; EC 2.3.1.9]
- MM50RIKEN_19120: RNA polymerase sigma-54 factor [K03092]
- MM50RIKEN_16030: protein-tyrosine-phosphatase [K25307; EC 3.1.3.48]

Name of this pathway: Two-component system - Vescimonas coprocola
KEGG pathway vcop02020
Class: Environmental Information Processing > Signal transduction

Two-component signal transduction systems enable bacteria to sense, respond, and adapt to changes in their environment or in their intracellular state. Each two-component system consists of a sensor protein-histidine kinase (HK) and a response regulator (RR). In the prototypical two-component pathway, the sensor HK phosphorylates its own conserved His residue in response to a signal(s) in the environment. Subsequently, the phosphoryl group of HK is transferred onto a specific Asp residue on the RR. The activated RR can then effect changes in cellular physiology, often by regulating gene expression. Two-component pathways thus often enable cells to sense and respond to stimuli by inducing changes in transcription.

Modules complete in this genome:
- Vancomycin resistance, D-Ala-D-Ser type (M00652)
